Organism: Zea mays
Source: MapMan bin assignment (MapMan store resource 537)

Genes assigned to this bin (2):
- LOC100383460 (Aladin)
- LOC103640671 (LINE-1 reverse transcriptase homolog)

MapMan bin: Protein translocation > nucleus > nuclear pore complex (NPC) > outer ring > scaffold nucleoporin (ALADIN)
Identifier: 23.5.1.1.8
Parent bin: Protein translocation > nucleus > nuclear pore complex (NPC) > outer ring
